RNA processing > pre-mRNA splicing > U2-type-intron-specific major spliceosome > U2 small nuclear ribonucleoprotein particle (snRNP) > pre-mRNA splicing factor (SF1)
Elaeis guineensis, MapMan bin assignment (PLAZA 5.0)

Identifier: 16.2.1.2.9
Parent bin: RNA processing > pre-mRNA splicing > U2-type-intron-specific major spliceosome > U2 small nuclear ribonucleoprotein particle (snRNP)

Genes assigned to this bin (4):
p5.00_sc00152_p0011, p5.00_sc00229_p0012, p5.00_sc00078_p0005, p5.00_sc00423_p0023
